Organism: Photobacterium lutimaris. Proteins placed by automatic annotation (unreviewed entries).

Sub-pathway: glutathione from L-cysteine and L-glutamate
Step 1 of 2: glutamate--cysteine ligase (EC 6.3.2.2). Genes: gshA (C9I99_26255, A0A2T3IJ27)
  L-cysteine + L-glutamate + ATP = gamma-L-glutamyl-L-cysteine + ADP + phosphate + H(+) [RHEA:13285]
Step 2 of 2: glutathione synthase (EC 6.3.2.3). Genes: gshB (C9I99_16420, A0A2T3IW22), gshB (C9I99_01660, A0A2T3J375)
  gamma-L-glutamyl-L-cysteine + glycine + ATP = glutathione + ADP + phosphate + H(+) [RHEA:13557]

Not placed at a step:
Other members. Genes: C9I99_23310 (A0A2T3IQ67)

Pathway: glutathione biosynthesis (sulfur metabolism) in Photobacterium lutimaris.
